Carbohydrate metabolism > starch metabolism > degradation > hydrolysis and phosphorolysis > plastidial glucanotransferase (DPE1)
Chara braunii, MapMan bin assignment (PLAZA 5.0)

Identifier: 3.2.3.3.3
Parent bin: Carbohydrate metabolism > starch metabolism > degradation > hydrolysis and phosphorolysis

Genes assigned to this bin (2):
- CBR_g16839
- CBR_g31505
